A KEGG organism pathway
Organism: Jannaschia sp. CCS1 (Prokaryotes > Bacteria > Alphaproteobacteria > Jannaschia)
Projected from a reference pathway through KEGG orthologs, so not all of it need apply to this organism.

Reactions
* Malonyl-CoA + Acyl-carrier protein => Malonyl-[acyl-carrier protein]. Malonyl-CoA + Acyl-carrier protein <=> CoA + Malonyl-[acyl-carrier protein] (R01626, EC 2.3.1.39). Catalysed by [acyl-carrier-protein] S-malonyltransferase: Jann_1624.
* Apo-[acyl-carrier protein] => Acyl-carrier protein. CoA + Apo-[acyl-carrier protein] <=> Adenosine 3',5'-bisphosphate + Acyl-carrier protein (R01625, EC 2.7.8.7). Catalysed by holo-[acyl-carrier protein] synthase: Jann_0520.

Other genes on the map
* Jann_1627: acyl carrier protein [K02078]
* Jann_2147: phosphopantetheine-binding protein [K02078]

Name of this pathway: Mycolic acid biosynthesis - Jannaschia sp. CCS1
KEGG pathway jan00074
Class: Metabolism > Lipid metabolism
